Disease: NEURODEVELOPMENTAL DISORDER WITH INTRACRANIAL HEMORRHAGE, SEIZURES, AND SPASTICITY
Species: Mus musculus
Database: Rat Genome Database disease ontology annotations
Description: This disease is an autosomal recessive disorder characterized by prenatal or neonatal onset of intracranial hemorrhage, usually with ventriculomegaly and calcifications, resulting in parenchymal brain damage. Those patients that survive until birth show profound global developmental delay with almost no motor or cognitive skills, hypotonia, spasticity, and seizures. The pathogenesis of the disease likely results from dysfunction of vascular endothelial cells in the brain.
Identifier: DOID:9003965
Synonyms: NEDIHSS
Parent terms: is a Neurodevelopmental Disorders
Evidence codes: ISO sequence orthology

Genes annotated directly (1):
- Esam (endothelial cell-specific adhesion molecule): ISO from OMIM; ISO from ClinVar PMID:25741868
